A KEGG organism pathway
Organism: Spirosoma oryzicola (Prokaryotes > Bacteria > Bacteroidota > Spirosoma)
Derived from the reference map by orthology, which does not show that the pathway is active here.

## Reaction sequence 1
Step 1: UDP-glucose => UDP-glucuronate. UDP-glucose + H2O + 2 NAD+ <=> UDP-glucuronate + 2 NADH + 2 H+ (R00286, EC 1.1.1.22). Catalysed by UDPglucose 6-dehydrogenase: LQ777_20375.
Step 2: UDP-glucuronate <=> UDP-D-galacturonate (R01385, EC 5.1.3.6). Catalysed by UDP-glucuronate 4-epimerase: LQ777_06195, LQ777_09710.

## Reaction sequence 2 (genes listed for only part of it)
Step 1: myo-Inositol => D-Glucuronate. myo-Inositol + Oxygen <=> D-Glucuronate + H2O (R01184, EC 1.13.99.1). Catalysed by inositol oxygenase: LQ777_01495.
Step 2: D-Glucuronate <=> D-Glucuronate 1-phosphate. ATP + D-Glucuronate <=> ADP + D-Glucuronate 1-phosphate (R01476, EC 2.7.1.43). Catalysed by glucuronokinase: LQ777_21635.
Step 3: D-Glucuronate 1-phosphate => UDP-glucuronate. Reaction R01381. No gene is listed for this step.

## Further reactions
* beta-D-Glucuronoside => D-Glucuronate. H2O + beta-D-Glucuronoside <=> D-Glucuronate + Alcohol (R01478, EC 3.2.1.31). Catalysed by beta-glucuronidase: LQ777_03160.
* L-Gulonate <=> L-Gulono-1,4-lactone. L-Gulono-1,4-lactone + H2O <=> L-Gulonate (R02933, EC 3.1.1.17). Catalysed by gluconolactonase: LQ777_00490, LQ777_07295, LQ777_13725, LQ777_19715, LQ777_20090.
* L-Ribulose 5-phosphate <=> D-Xylulose 5-phosphate (R05850, EC 5.1.3.4). Catalysed by L-ribulose-5-phosphate 4-epimerase: LQ777_01905.
* GDP-mannose <=> GDP-L-galactose (R00889, EC 5.1.3.18). Catalysed by GDP-D-mannose 3', 5'-epimerase: LQ777_19060.
* L-Galactose => L-Galactono-1,4-lactone. L-Galactose + NAD+ <=> L-Galactono-1,4-lactone + NADH + H+ (R07675, EC 1.1.1.122). Catalysed by D-threo-aldose 1-dehydrogenase: LQ777_27115.
* D-Glucuronolactone <=> D-Glucarate. D-Glucuronolactone + NAD+ + 2 H2O <=> D-Glucarate + NADH + H+ (R02957, EC 1.2.1.3). Catalysed by aldehyde dehydrogenase (NAD+): LQ777_13760.
* 2,5-Dioxopentanoate <=> 2-Oxoglutarate. 2,5-Dioxopentanoate + NADP+ + H2O <=> 2-Oxoglutarate + NADPH + H+ (R00264, EC 1.2.1.26, 1.2.1.3). Catalysed by aldehyde dehydrogenase (NAD+): LQ777_13760; 2,5-dioxopentanoate dehydrogenase: LQ777_09390.
* GDP-mannose <=> GDP-L-gulose (R07672, EC 5.1.3.18). Catalysed by GDP-D-mannose 3', 5'-epimerase: LQ777_19060.
* GDP-L-gulose <=> GDP-L-galactose (R07673, EC 5.1.3.-). Catalysed by GDP-D-mannose 3', 5'-epimerase: LQ777_19060.
* 2-Dehydro-3-deoxy-D-xylonate <=> 2,5-Dioxopentanoate. 2-Dehydro-3-deoxy-D-xylonate <=> 2,5-Dioxopentanoate + H2O (R09186, EC 4.2.1.141). Catalysed by 2-dehydro-3-deoxy-D-arabinonate dehydratase: LQ777_06220.
* L-Arabinonate <=> 2-Dehydro-3-deoxy-L-arabinonate. L-Arabinonate <=> 2-Dehydro-3-deoxy-L-arabinonate + H2O (R02522, EC 4.2.1.25). Catalysed by L-arabonate dehydrase: LQ777_08975.

Name of this pathway: Ascorbate and aldarate metabolism - Spirosoma oryzicola
KEGG pathway soq00053
Class: Metabolism > Carbohydrate metabolism

## Modules complete in this genome
* UDP-GlcA/GalA biosynthesis, UDP-Glc => UDP-GlcA => UDP-GalA (M00999)
